AMP biosynthesis via salvage pathway in Nitrincola tibetensis

Class: Purine metabolism. Proteins placed by automatic annotation (unreviewed entries).

Sub-pathway: AMP from ADP
Step 1 of 1: adenylate kinase (EC 2.7.4.3). Genes: adk (DN062_10405, A0A364NKY5)
  AMP + ATP = 2 ADP [RHEA:12973]

Sub-pathway: AMP from adenine
Step 1 of 1: adenine phosphoribosyltransferase (EC 2.4.2.7). Genes: apt (DN062_12015, A0A364NKU4)
  AMP + diphosphate = 5-phospho-alpha-D-ribose 1-diphosphate + adenine [RHEA:16609]
